A KEGG organism pathway
Organism: Yersinia enterocolitica FORC_002 (Prokaryotes > Bacteria > Enterobacteria > Yersinia)
Projected from a reference pathway through KEGG orthologs, so not all of it need apply to this organism.

[Reaction sequence 1 (genes listed for only part of it)]
Step 1: Pyruvate => (R)-2-Methylmalate. Reaction R07399. No gene is listed for this step.
Step 2: (R)-2-Methylmalate <=> 2-Methylmaleate. (R)-2-Methylmalate <=> 2-Methylmaleate + H2O (R03896, EC 4.2.1.35). Catalysed by 3-isopropylmalate/(R)-2-methylmalate dehydratase large subunit: FORC2_3443; 3-isopropylmalate/(R)-2-methylmalate dehydratase small subunit: FORC2_3444.
Step 3: 2-Methylmaleate <=> D-erythro-3-Methylmalate. 2-Methylmaleate + H2O <=> D-erythro-3-Methylmalate (R03898, EC 4.2.1.35). Catalysed by 3-isopropylmalate/(R)-2-methylmalate dehydratase large subunit: FORC2_3443; 3-isopropylmalate/(R)-2-methylmalate dehydratase small subunit: FORC2_3444.
Step 4: D-erythro-3-Methylmalate <=> 2-Oxobutanoate. 2-Oxobutanoate + CO2 + NADH + H+ <=> D-erythro-3-Methylmalate + NAD+ (R00994, EC 1.1.1.85). Catalysed by 3-isopropylmalate dehydrogenase: FORC2_3442.

[Further reactions]
  Pyruvate => (S)-2-Acetolactate. (S)-2-Acetolactate + CO2 <=> 2 Pyruvate (R00226, EC 2.2.1.6). Catalysed by acetolactate synthase I/II/III large subunit: FORC2_0179, FORC2_2081, FORC2_3438, FORC2_3951; acetolactate synthase I/III small subunit: FORC2_2082, FORC2_3437; acetolactate synthase II small subunit: FORC2_3950.
  (S)-2-Acetolactate => (R)-Acetoin. (S)-2-Acetolactate <=> (R)-Acetoin + CO2 (R02948, EC 4.1.1.5). Catalysed by acetolactate decarboxylase: FORC2_0180.
  L-threo-3-Methylaspartate <=> L-Glutamate (R00262, EC 5.4.99.1). Catalysed by methylaspartate mutase sigma subunit: FORC2_0154; methylaspartate mutase epsilon subunit: FORC2_0152.
  Itaconate <=> Itaconyl-CoA. ATP + Itaconate + CoA <=> ADP + Orthophosphate + Itaconyl-CoA (R02404, EC 6.2.1.5). Catalysed by succinyl-CoA synthetase alpha subunit: FORC2_2921; succinyl-CoA synthetase beta subunit: FORC2_2922.
  L-threo-3-Methylaspartate => Mesaconate. L-threo-3-Methylaspartate <=> Mesaconate + Ammonia (R03696, EC 4.3.1.2). Catalysed by methylaspartate ammonia-lyase: FORC2_0151.

This pathway is C5-Branched dibasic acid metabolism - Yersinia enterocolitica FORC_002.
KEGG pathway yef00660
Class: Metabolism > Carbohydrate metabolism
